One subsystem of EMBL GEMs Pseudovibrio stylochi UST20140214 052, a genome-scale metabolic model of Pseudovibrio stylochi UST20140214 052: 7 reactions and 6 genes.
The model file names no subsystems; reactions are grouped by the subsystem or pathway that their identifiers have in BiGG, VMH, KEGG or MetaCyc, so a group may be only a fragment of its pathway.

- L-Arginine + H2O → Urea + L Ornithine in the cytosol. Arginase (EC 3.5.3.1), encoded by WP_068083806.1.
- Carbamoyl phosphate + L Ornithine ⇌ L-Citrulline + H+ + Phosphate in the cytosol. Ornithine carbamoyltransferase (EC 2.1.3.3), encoded by WP_068080675.1.
- D-Alanyl-D-alanine + H2O → 2 D-Alanine in the extracellular space. D alanyl aminopeptidase (EC 3.4.13.22), encoded by WP_068087975.1.
- (R)-2,3-Dihydroxy-3-methylpentanoate → H2O + R 2 Oxo 3 methylpentanoate in the cytosol. Dihydroxy acid dehydratase  2 3 dihydroxy 3 methylpentanoate, encoded by WP_068087524.1.
- H2O + L-Isoleucine + NAD+ ⇌ H+ + NADH + Ammonium + R 2 Oxo 3 methylpentanoate in the cytosol. Isoleucine dehydrogenase (EC 1.4.1.20, 1.4.1.9), encoded by WP_068086927.1.
- L-Glutamate + 3-(Imidazol-4-yl)-2-oxopropyl phosphate → 2-Oxoglutarate + H+ + L-Histidinol phosphate in the cytosol. Histidinol phosphate transaminase (EC 2.6.1.9), encoded by WP_068084371.1.
- H2O + 4-Imidazolone-5-propanoate → N-Formimidoyl-L-glutamate in the cytosol. Imidazolonepropionase (EC 3.5.2, 3.5.2.7), no gene assigned.

Subsystem: Amino acids and related molecules